Organism: Methyloprofundus sp., genome GCA_016592635.1 (Gammaproteobacteria); 5 of 7 orthologous groups of one pathway present.

- PncA, Ureidoacrylate amidohydrolase (COG1335; EC 3.5.1.110): methR_P2526 (BCG64734.1, 188 aa)
  (1) (Z)-3-ureidoacrylate + H2O + H(+) = (Z)-3-aminoacrylate + NH4(+) + CO2. (2) (Z)-2-methylureidoacrylate + H2O + H(+) = (Z)-2-methylaminoacrylate + NH4(+) + CO2
- RidA, Enamine deaminase RidA (COG0251; EC 3.5.99.10): methR_P2247 (BCG64467.1, 132 aa)
  (1) 2-iminobutanoate + H2O = 2-oxobutanoate + NH4(+). (2) 2-iminopropanoate + H2O = pyruvate + NH4(+)
- NfnB, Malonic semialdehyde reductase (COG0778; EC 1.1.1.298): methR_P1912 (BCG64144.1, 214 aa), methR_P2849 (BCG65036.1, 202 aa)
  3-hydroxypropanoate + NADP(+) = 3-oxopropanoate + NADPH + H(+)
- YdfG, 3-hydroxy acid dehydrogenase (COG4221; 1.1.1.298;EC 1.1.1.381): methR_P3114 (BCG65288.1, 312 aa), methR_P3707 (BCG65839.1, 253 aa), methR_P3954 (BCG66078.1, 237 aa)
  3-hydroxypropanoate + NADP(+) = 3-oxopropanoate + NADPH + H(+); L-allo-threonine + NADP(+) = aminoacetone + CO2 + NADPH
- RutF, NADH-flavin reductase (COG1853; EC 1.5.1.42): methR_P2675 (BCG64882.1, 159 aa), methR_P2977 (BCG65156.1, 160 aa)
  FMNH2 + NAD(+) = FMN + NADH + 2 H(+)
Not found in this genome: SsuD (COG2141), UraA (COG2233)

Pathway or system: Pyrimidine degradation.
